1-deoxy-D-xylulose 5-phosphate biosynthesis in Candidatus Phycosocius bacilliformis

Class: Metabolic intermediate biosynthesis. Proteins placed by automatic annotation (unreviewed entries).

Sub-pathway: 1-deoxy-D-xylulose 5-phosphate from D-glyceraldehyde 3-phosphate and pyruvate
Step 1 of 1: 1-deoxy-D-xylulose-5-phosphate synthase (EC 2.2.1.7). Genes: dxs_1 (PbB2_00545, A0A2P2E749), dxs_2 (PbB2_00800, A0A2P2E7V1)
  D-glyceraldehyde 3-phosphate + pyruvate + H(+) = 1-deoxy-D-xylulose 5-phosphate + CO2 [RHEA:12605]
